Heme O biosynthesis in Shewanella algae

Class: Porphyrin-containing compound metabolism. Proteins placed by automatic annotation (unreviewed entries).

Sub-pathway: heme O from protoheme
Step 1 of 1: heme o synthase (EC 2.5.1.141). Genes: ctaB (NCTC10738_01750, A0A379ZPL3)
  heme b + (2E,6E)-farnesyl diphosphate + H2O = Fe(II)-heme o + diphosphate [RHEA:28070]
